Organism: Kosmotoga pacifica. Proteins placed by automatic annotation (unreviewed entries).

Member: glycine hydroxymethyltransferase (EC 2.1.2.1). Genes: glyA (IX53_04045, A0A0G2ZC31)
  (6R)-5,10-methylene-5,6,7,8-tetrahydrofolate + glycine + H2O = (6S)-5,6,7,8-tetrahydrofolate + L-serine [RHEA:15481]
Member: formate--tetrahydrofolate ligase (EC 6.3.4.3). Genes: fhs (IX53_01505, A0A0G2ZAV9)
  (6S)-5,6,7,8-tetrahydrofolate + formate + ATP = (6R)-10-formyltetrahydrofolate + ADP + phosphate [RHEA:20221]
Member: methenyltetrahydrofolate cyclohydrolase (EC 3.5.4.9); methylenetetrahydrofolate dehydrogenase (NADP(+)) (EC 1.5.1.5). Genes: folD (IX53_01510, A0A0G2ZHA7)
  (6R)-5,10-methenyltetrahydrofolate + H2O = (6R)-10-formyltetrahydrofolate + H(+) [RHEA:23700]
  (6R)-5,10-methylene-5,6,7,8-tetrahydrofolate + NADP(+) = (6R)-5,10-methenyltetrahydrofolate + NADPH [RHEA:22812]

Pathway: tetrahydrofolate interconversion (one-carbon metabolism) in Kosmotoga pacifica.
